A KEGG organism pathway
Organism: Microlunatus elymi (Prokaryotes > Bacteria > Actinomycetota > Microlunatus)
The steps and any description are KEGG's general ones. This genome's genes are matched to them by orthology.
Only part of this genome's gene assignments is listed here.

Genes
  ffs (FOE78_03220): signal recognition particle 4.5S RNA [K01983]
  secD (FOE78_13435): preprotein translocase subunit SecD [K03072]
  secE (FOE78_05735): preprotein translocase subunit SecE [K03073]
  secF (FOE78_13440): preprotein translocase subunit SecF [K03074]
  secG (FOE78_17840): preprotein translocase subunit SecG [K03075]
  secY (FOE78_06115): preprotein translocase subunit SecY [K03076]
  lepB (FOE78_10980): signal peptidase I [K03100; EC 3.4.21.89]
  lspA (FOE78_18155): signal peptidase II [K03101; EC 3.4.23.36]
  ftsY (FOE78_10795): fused signal recognition particle receptor [K03110]
  tatA (FOE78_16295): sec-independent protein translocase protein TatA [K03116]
  tatA (FOE78_17265): sec-independent protein translocase protein TatA [K03116]
  tatB (FOE78_19630): sec-independent protein translocase protein TatB [K03117]
  tatC (FOE78_14200): sec-independent protein translocase protein TatC [K03118]
  tatC (FOE78_16290): sec-independent protein translocase protein TatC [K03118]
  yajC (FOE78_13430): preprotein translocase subunit YajC [K03210]
  yidC (FOE78_01425): YidC/Oxa1 family membrane protein insertase [K03217]
  yidC (FOE78_13735): YidC/Oxa1 family membrane protein insertase [K03217]

The pathway described above: Protein export - Microlunatus elymi
KEGG pathway mik03060
Class: Genetic Information Processing > Folding, sorting and degradation

The protein export is the active transport of proteins from the cytoplasm to the exterior of the cell, or to the periplasmic compartment in Gram-negative bacteria. The sec dependent pathway is the general protein export system that transports newly synthesized proteins into or across the cell membrane. The translocation channel is formed from a conserved trimeric membrane protein complex, called the Sec61/SecY complex. The twin-arginine translocation (Tat) pathway is another protein transport system that transports folded proteins in bacteria, archaea, and chloroplasts. Many Tat systems comprise three functionally different membrane proteins, TatA, TatB, and TatC, but TatA and TatE seem to have overlapping functions, with TatA having by far the more important role.
